# Sphingolipid metabolism - Gluconobacter sphaericus
KEGG pathway gsp00600
Organism: Gluconobacter sphaericus (Prokaryotes > Bacteria > Alphaproteobacteria > Gluconobacter)
Genes are placed on KEGG's reference pathway by orthology. The organism may not use every step.
Class: Metabolism > Lipid metabolism

[Reactions]
N-Acylsphingosine => Glucosylceramide. UDP-glucose + N-Acylsphingosine <=> UDP + Glucosylceramide (R01497, EC 2.4.1.80). Catalysed by ceramide glucosyltransferase: hpnI (IGS75_03730).
Gangliotriaosylceramide-II3 sulfate => Lactosylceramide sulfate. Gangliotriaosylceramide-II3 sulfate + H2O <=> Lactosylceramide sulfate + N-Acetyl-D-galactosamine (R12963, EC 3.2.1.52). Catalysed by hexosaminidase: IGS75_03560.
Globoside => alpha-D-Galactosyl-(1->4)-beta-D-galactosyl-(1->4)-beta-D-glucosyl-(1<->1)-ceramide. alpha-D-Galactosyl-(1->4)-beta-D-galactosyl-(1->4)-beta-D-glucosyl-(1<->1)-ceramide + N-Acetyl-D-galactosamine <=> Globoside + H2O (R04184, EC 3.2.1.52). Catalysed by hexosaminidase: IGS75_03560.
N-Acetyl-D-galactosaminyl-(N-acetylneuraminyl)-D-galactosyl-D-glucosylceramide => GM3. N-Acetyl-D-galactosaminyl-(N-acetylneuraminyl)-D-galactosyl-D-glucosylceramide + H2O <=> GM3 + N-Acetyl-D-galactosamine (R04586, EC 3.2.1.52). Catalysed by hexosaminidase: IGS75_03560.
GA2 => Lactosylceramide. GA2 + H2O <=> Lactosylceramide + N-Acetyl-D-galactosamine (R03492, EC 3.2.1.52). Catalysed by hexosaminidase: IGS75_03560.
